MapMan bin: 3 > 13 > 9 > 1
Species: Solanum tuberosum
Database: MapMan bin assignment (Mercator4 v7, UniTato)
Identifier: 3.13.9.1
Parent bin: 3 > 13 > 9
Child terms with annotated genes: 3 > 13 > 9 > 1 > 1 (1); 3 > 13 > 9 > 1 > 2 (1); 3 > 13 > 9 > 1 > 3 (1); 3 > 13 > 9 > 1 > 4 (1)

3 > 13 > 9 > 1 > 1 (1):
Soltu.DM.01G026760

3 > 13 > 9 > 1 > 2 (1):
Soltu.DM.09G003240

3 > 13 > 9 > 1 > 3 (1):
Soltu.DM.08G023100

3 > 13 > 9 > 1 > 4 (1):
Soltu.DM.02G011330
